Glycerol degradation via glycerol kinase pathway in Selenomonas sputigena ATCC 35185

Class: Polyol metabolism. Proteins placed by automatic annotation (unreviewed entries).

Sub-pathway: sn-glycerol 3-phosphate from glycerol
Step 1 of 1: glycerol kinase (EC 2.7.1.30). Genes: glpK (Selsp_1922, C9LRL3), glpK (Selsp_1920, C9LRL5)
  glycerol + ATP = sn-glycerol 3-phosphate + ADP + H(+) [RHEA:21644]

Sub-pathway: glycerone phosphate from sn-glycerol 3-phosphate (anaerobic route)
Step 1 of 1: glycerol-3-phosphate dehydrogenase (EC 1.1.5.3). Genes: Selsp_1917 (C9LRL8)
  a quinone + sn-glycerol 3-phosphate = dihydroxyacetone phosphate + a quinol [RHEA:18977]
